Carbohydrate-active enzymes of one genome, by CAZy family (locus or protein name [GenBank protein]).
Glycoside Hydrolases (GH) in 60 proteins; GlycosylTransferases (GT) in 43 proteins; Carbohydrate Esterases (CE) in 1 proteins; Carbohydrate-Binding Modules (CBM) in 14 proteins

GH1
  QYC20_12825 [WKF75247.1]
  QYC20_02145 [WKF76352.1]
  QYC20_14260 [WKF75518.1]
  QYC20_12830 [WKF75248.1]
  QYC20_16265 [WKF75899.1]
  QYC20_13800 [WKF75430.1]
  QYC20_14495 [WKF75565.1]
GH2
  QYC20_15715 [WKF75793.1]
  QYC20_15760 [WKF75802.1]
GH3
  QYC20_15775 [WKF75805.1]
GH13
  QYC20_16230 [WKF75892.1]
  QYC20_01030 [WKF76137.1]
  QYC20_00115 [WKF75969.1]
  QYC20_00985 [WKF76129.1]
  QYC20_00960 [WKF76125.1]
  QYC20_16325 [WKF75910.1]
  QYC20_01365 (TreC) [WKF76201.1]
  QYC20_01045 [WKF76140.1]
GH20
  QYC20_16345 [WKF75913.1]
GH25
  QYC20_17260 [WKF77682.1]
  QYC20_06615 [WKF77147.1]
  QYC20_05400 [WKF76938.1]
  QYC20_08395 [WKF74436.1]
  QYC20_12980 [WKF75272.1]
  QYC20_03110 [WKF76518.1]
  QYC20_14080 [WKF75484.1]
GH25+CBM50
  QYC20_11175 [WKF74940.1]
GH31
  QYC20_16430 (YicI) [WKF75930.1]
GH32
  QYC20_01020 [WKF76135.1]
GH36
  QYC20_15725 [WKF75795.1]
GH38
  QYC20_16275 [WKF75900.1]
  QYC20_14725 [WKF75610.1]
GH42
  QYC20_15650 [WKF75780.1]
  QYC20_16175 [WKF75881.1]
GH43
  QYC20_15785 [WKF75807.1]
GH65
  QYC20_16875 [WKF77670.1]
  QYC20_00995 [WKF76131.1]
  QYC20_08215 [WKF77452.1]
  QYC20_00130 [WKF75972.1]
GH73
  QYC20_12220 [WKF75134.1]
  QYC20_05290 [WKF76917.1]
GH78
  QYC20_15780 [WKF75806.1]
  QYC20_12410 [WKF75171.1]
GH85+CBM32
  QYC20_01000 [WKF76132.1]
GH92
  QYC20_16290 [WKF75903.1]
GH125
  QYC20_16280 [WKF75901.1]
GH126
  QYC20_03685 [WKF77486.1]
GH170
  QYC20_15850 [WKF75820.1]
  QYC20_12740 [WKF75234.1]
  QYC20_01325 [WKF76194.1]
GHnc
  QYC20_17310 [WKF77692.1]
  QYC20_13125 [WKF75300.1]
  QYC20_03080 [WKF76512.1]
  QYC20_11225 [WKF74950.1]
GT2
  QYC20_06870 [WKF77194.1]
  QYC20_05635 [WKF76981.1]
  QYC20_03705 [WKF77487.1]
  QYC20_08385 [WKF74434.1]
  QYC20_06825 [WKF77185.1]
  QYC20_05600 [WKF76975.1]
  QYC20_09895 [WKF77539.1]
  QYC20_14580 [WKF75582.1]
  QYC20_07305 [WKF77279.1]
  QYC20_08645 [WKF74484.1]
  QYC20_09715 [WKF74687.1]
  QYC20_09605 [WKF74666.1]
  QYC20_06875 [WKF77195.1]
  QYC20_05655 [WKF76984.1]
  QYC20_01395 [WKF76207.1]
  QYC20_12850 [WKF75252.1]
  QYC20_05660 [WKF76985.1]
  QYC20_05530 [WKF76962.1]
GT4
  QYC20_13095 [WKF75294.1]
  QYC20_11540 [WKF75008.1]
  QYC20_09725 [WKF74689.1]
  QYC20_05920 [WKF77029.1]
  QYC20_09730 [WKF74690.1]
  QYC20_12260 [WKF75142.1]
  QYC20_06140 [WKF77053.1]
  QYC20_05610 [WKF76977.1]
  QYC20_05925 [WKF77030.1]
  QYC20_13090 (Asp1) [WKF75293.1]
  QYC20_06135 (Asp1) [WKF77052.1]
GT5
  QYC20_00105 (GlgA) [WKF75967.1]
GT26
  QYC20_02775 [WKF76461.1]
GT28
  QYC20_10125 (MurG) [WKF74764.1]
GT32
  QYC20_05605 [WKF76976.1]
GT35
  QYC20_00110 [WKF75968.1]
GT51
  QYC20_06770 [WKF77175.1]
  QYC20_08345 [WKF74427.1]
GT111
  QYC20_05525 [WKF77505.1]
GT113
  QYC20_05540 [WKF76964.1]
GT119
  QYC20_09885 [WKF74720.1]
  QYC20_10975 [WKF74903.1]
GT122
  QYC20_05615 [WKF76978.1]
GT125
  QYC20_05680 [WKF76989.1]
GT131
  QYC20_05545 [WKF76965.1]
CE9
  QYC20_02765 (NagA) [WKF76459.1]
CBM34+GH13
  QYC20_12695 [WKF75226.1]
CBM48+GH13
  QYC20_00090 (GlgB) [WKF75964.1]
CBM50
  QYC20_13100 [WKF75295.1]
  QYC20_15450 [WKF75742.1]
  QYC20_01560 [WKF76237.1]
  QYC20_13105 [WKF75296.1]
  QYC20_08865 [WKF74528.1]
CBM50+CBM50
  QYC20_09980 [WKF74737.1]
CBM50+GHnc
  QYC20_13815 [WKF75433.1]
  QYC20_13820 [WKF75434.1]
  QYC20_01555 [WKF76236.1]
CBM67+GH78
  QYC20_12405 [WKF75170.1]

This is Lactiplantibacillus pentosus LB-1.